Clusters of the STRING functional association network
Organism: Streptomyces griseus

Mixed, incl. Transcription factor WhiB, and Aminopeptidase: GCA_001715295_00084, GCA_001715295_00109, GCA_001715295_00112, GCA_001715295_00113, GCA_001715295_00356, whmD, nucS, whiB, pdtaS, wblI, GCA_001715295_02088, GCA_001715295_02491, pepPI_1, GCA_001715295_02888, GCA_001715295_03189, yqeY, pdtaR, pepN_5, GCA_001715295_03907, GCA_001715295_04326, GCA_001715295_04342, GCA_001715295_04525, wblE2
Mixed, incl. Transcription factor WhiB, and tRNA endonuclease-like domain superfamily: whmD, nucS, whiB, pdtaS, wblI, GCA_001715295_02088, GCA_001715295_02491, GCA_001715295_02888, pdtaR, GCA_001715295_04342, wblE2
Transcription factor WhiB, and tRNA endonuclease-like domain superfamily: nucS, whiB, GCA_001715295_02088, GCA_001715295_04342, wblE2
Mixed, incl. Aspartyl/glutamyl-tRNA amidotransferase subunit B-like, and Helicase/UvrB, N-terminal: GCA_001715295_00084, GCA_001715295_00109, GCA_001715295_00112, GCA_001715295_00113, GCA_001715295_00356, GCA_001715295_03189, yqeY, GCA_001715295_03907, GCA_001715295_04326, GCA_001715295_04525
Mixed, incl. Helicase/UvrB, N-terminal, and Cell cycle process: GCA_001715295_00084, GCA_001715295_00356, GCA_001715295_03907, GCA_001715295_04326, GCA_001715295_04525
RNA polymerase, and DNA-templated transcription, termination: rho_1, greA, rpoC, rpoB, rpoZ, GCA_001715295_05864
Mixed, incl. Lsr2, and Mycothiol maleylpyruvate isomerase N-terminal domain: GCA_001715295_02701, GCA_001715295_02702, GCA_001715295_02703, GCA_001715295_02704, GCA_001715295_02705, lsr2_2
Mixed, incl. LytR_cpsA_psr family, and Nucleotide-diphospho-sugar transferases: GCA_001715295_00629, ylbL_2, GCA_001715295_01892, GCA_001715295_01894, GCA_001715295_01896, GCA_001715295_02461, GCA_001715295_03821, GCA_001715295_05595, GCA_001715295_05596, GCA_001715295_05659, GCA_001715295_05660, whiB-4, GCA_001715295_05665, GCA_001715295_05667, ywtF_2, GCA_001715295_05670, yvhJ_2, hyaD, ywtF_1
Mixed, incl. LytR cell envelope-related transcriptional attenuator, and Protein-disulfide reductase (NAD(P)) activity: GCA_001715295_02461, GCA_001715295_03821, GCA_001715295_05659, GCA_001715295_05660, whiB-4, hyaD, ywtF_1
LytR_cpsA_psr family, and Alkylated DNA binding: GCA_001715295_00629, GCA_001715295_05665, GCA_001715295_05667, ywtF_2, GCA_001715295_05670, yvhJ_2
Mostly uncharacterized, incl. Fructose and mannose metabolism, and HIT domain: GCA_001715295_00249, adoK, GCA_001715295_03701, GCA_001715295_03702, GCA_001715295_03827, GCA_001715295_03828, GCA_001715295_03829, GCA_001715295_03832, GCA_001715295_03886, GCA_001715295_03887, aceE_2, GCA_001715295_04543, GCA_001715295_04544, GCA_001715295_05049, GCA_001715295_05650, ahcY, GCA_001715295_05652, manA_1, GCA_001715295_05654, BF14_021115, algC, GCA_001715295_05657, GCA_001715295_05658
Mostly uncharacterized, incl. Zincin-like metallopeptidase, and GDP-mannose metabolic process: adoK, GCA_001715295_03701, GCA_001715295_03702, GCA_001715295_05650, ahcY, GCA_001715295_05652, manA_1, GCA_001715295_05654, BF14_021115, algC, GCA_001715295_05657, GCA_001715295_05658
Mixed, incl. GDP-mannose metabolic process, and Alpha-D-phosphohexomutase superfamily: GCA_001715295_05652, manA_1, GCA_001715295_05654, BF14_021115, algC
Mixed, incl. FR47-like protein, and Pyruvate dehydrogenase activity: GCA_001715295_00249, GCA_001715295_03827, GCA_001715295_03828, GCA_001715295_03829, GCA_001715295_03886, GCA_001715295_03887, aceE_2
Mixed, incl. Proteasomal protein catabolic process, and Potassium ion transport: GCA_001715295_00097, GCA_001715295_00098, GCA_001715295_00099, tdk, GCA_001715295_00114, GCA_001715295_00115, dut, GCA_001715295_00117, kdpA, kdpB, GCA_001715295_00120, kdpD, kdpE, GCA_001715295_00124, GCA_001715295_00125, trkA_1, trkA_2, GCA_001715295_00128, GCA_001715295_00129, GCA_001715295_01274, GCA_001715295_01275, GCA_001715295_01277, GCA_001715295_02958, GCA_001715295_03000, GCA_001715295_04647, dagK_3, GCA_001715295_04651, GCA_001715295_04652, pafC, pafB_4, fkbP_2, pafA, GCA_001715295_04658, degA_10, prcA, prcB, GCA_001715295_04662, pup, dop, arc_2, GCA_001715295_04666, GCA_001715295_04667, trmI, spoIVFB, GCA_001715295_04670, nreC_14, GCA_001715295_05521
Mixed, incl. Proteasomal protein catabolic process, and WYL domain: GCA_001715295_00129, GCA_001715295_02958, GCA_001715295_04647, dagK_3, GCA_001715295_04651, GCA_001715295_04652, pafC, pafB_4, fkbP_2, pafA, GCA_001715295_04658, degA_10, prcA, prcB, GCA_001715295_04662, pup, dop, arc_2, GCA_001715295_04666, GCA_001715295_04667, trmI, spoIVFB, GCA_001715295_04670, nreC_14
Mixed, incl. Proteasomal protein catabolic process, and WYL domain: GCA_001715295_02958, GCA_001715295_04647, dagK_3, GCA_001715295_04651, GCA_001715295_04652, pafC, pafB_4, fkbP_2, pafA, GCA_001715295_04658, degA_10, prcA, prcB, GCA_001715295_04662, pup, dop, arc_2, GCA_001715295_04666
Mixed, incl. WYL domain, and Diacylglycerol kinase, catalytic domain: GCA_001715295_04647, dagK_3, GCA_001715295_04651, GCA_001715295_04652, pafC, pafB_4
Proteasomal protein catabolic process: prcA, prcB, pup, dop, arc_2
Mixed, incl. Peptidase family M50, and Methyltransferase complex: GCA_001715295_00129, GCA_001715295_04667, trmI, spoIVFB, GCA_001715295_04670, nreC_14
Mixed, incl. Potassium ion transport, and Amino acid permease: GCA_001715295_00114, GCA_001715295_00115, dut, GCA_001715295_00117, kdpA, kdpB, GCA_001715295_00120, kdpD, kdpE, GCA_001715295_00124, GCA_001715295_00125, trkA_1, trkA_2, GCA_001715295_00128, GCA_001715295_01274, GCA_001715295_01275, GCA_001715295_01277, GCA_001715295_03000, GCA_001715295_05521
Mixed, incl. P-type ion transporter activity, and dUTPase-like: GCA_001715295_00114, GCA_001715295_00115, dut, GCA_001715295_00117, kdpA, kdpB, GCA_001715295_00120, kdpD, kdpE, GCA_001715295_00124, GCA_001715295_00125
P-type ion transporter activity, and Signal transduction histidine kinase, dimerisation/phosphoacceptor domain: kdpA, kdpB, GCA_001715295_00120, kdpD, kdpE
Regulator of K+ conductance, N-terminal, and Amino acid permease: trkA_1, trkA_2, GCA_001715295_00128, GCA_001715295_01274, GCA_001715295_01275, GCA_001715295_01277, GCA_001715295_03000
Mixed, incl. Tetrapyrrole biosynthetic process, and Cytochrome complex assembly: hemH, hemE, npr_2, GCA_001715295_00359, hemY, GCA_001715295_00361, GCA_001715295_01107, GCA_001715295_01108, GCA_001715295_01109, maeB_2, cobN, cobH, cobI, cobK, cbiD, cobM, cobL_2, cobD_1, GCA_001715295_03405, cobB_2, cobO, bchI, cobQ, cobD_2, cobU, cobT_2, GCA_001715295_03717, GCA_001715295_03853, GCA_001715295_03854, GCA_001715295_03855, GCA_001715295_03856, ykoD_2, GCA_001715295_03858, GCA_001715295_03859, GCA_001715295_03950, cysG_1, GCA_001715295_04572, cobL_1, fabG_18, ampC_2, ecfA1, nikQ, nikMN, GCA_001715295_05791, GCA_001715295_05868, ccsB, GCA_001715295_05870, resA, GCA_001715295_05872, GCA_001715295_05873, hemL2, GCA_001715295_05875, hemB, cysG_2, hemC, hemA_2, rex, GCA_001715295_05905, GCA_001715295_05906, adsA
Tetrapyrrole biosynthetic process, and Cytochrome complex assembly: hemH, hemE, npr_2, GCA_001715295_00359, hemY, GCA_001715295_00361, GCA_001715295_01107, GCA_001715295_01108, GCA_001715295_01109, cobN, cobH, cobI, cobK, cbiD, cobM, cobL_2, cobD_1, GCA_001715295_03405, cobB_2, cobO, bchI, cobQ, cobD_2, cobU, cobT_2, GCA_001715295_03717, GCA_001715295_03950, cysG_1, GCA_001715295_04572, cobL_1, fabG_18, ampC_2, ecfA1, nikQ, nikMN, GCA_001715295_05791, GCA_001715295_05868, ccsB, GCA_001715295_05870, resA, GCA_001715295_05872, GCA_001715295_05873, hemL2, GCA_001715295_05875, hemB, cysG_2, hemC, hemA_2, rex, GCA_001715295_05905, GCA_001715295_05906, adsA
Cobalamin metabolic process, and CbiX: GCA_001715295_01107, GCA_001715295_01108, GCA_001715295_01109, cobN, cobH, cobI, cobK, cbiD, cobM, cobL_2, cobD_1, GCA_001715295_03405, cobB_2, cobO, bchI, cobQ, cobD_2, cobU, cobT_2, GCA_001715295_03717, GCA_001715295_03950, cysG_1, GCA_001715295_04572, cobL_1, fabG_18, ampC_2, ecfA1, nikQ, nikMN, GCA_001715295_05791
Cobalamin metabolic process, and CbiX: GCA_001715295_01107, GCA_001715295_01108, GCA_001715295_01109, cobN, cobH, cobI, cobK, cbiD, cobM, cobL_2, cobD_1, GCA_001715295_03405, cobB_2, cobO, bchI, cobQ, cobD_2, cobU, cobT_2, GCA_001715295_03717, GCA_001715295_03950, cysG_1, GCA_001715295_04572, cobL_1
Cobalamin metabolic process: cobN, cobH, cobI, cobK, cbiD, cobM, cobL_2, cobB_2, cobO, bchI, cobQ, cobD_2, cobU, cobT_2, GCA_001715295_03717, GCA_001715295_03950, cysG_1, GCA_001715295_04572, cobL_1
Cobalamin metabolic process: cobN, cobH, cobI, cobK, cbiD, cobM, cobL_2, cobB_2, cobO, bchI, cobQ, cobD_2, cobL_1
Tetrapyrrole methylase, and Cobalamin biosynthesis: cobH, cobI, cobK, cbiD, cobM, cobL_2, cobL_1
Cobalamin biosynthesis, and Magnesium-chelatase subunit ChlI-like: cobN, cobB_2, cobO, bchI, cobQ, cobD_2
Mixed, incl. Cobalt ion transport, and Beta-lactamase-related: fabG_18, ampC_2, ecfA1, nikQ, nikMN, GCA_001715295_05791
Mixed, incl. Porphyrin biosynthesis, and Cytochrome complex assembly: hemH, hemE, npr_2, GCA_001715295_00359, hemY, GCA_001715295_00361, GCA_001715295_05868, ccsB, GCA_001715295_05870, resA, GCA_001715295_05872, GCA_001715295_05873, hemL2, GCA_001715295_05875, hemB, cysG_2, hemC, hemA_2, rex, GCA_001715295_05905, GCA_001715295_05906, adsA
Mixed, incl. Porphyrin biosynthesis, and Response to redox state: hemH, hemE, npr_2, GCA_001715295_00359, hemY, GCA_001715295_00361, hemB, cysG_2, hemC, hemA_2, rex, GCA_001715295_05905, GCA_001715295_05906, adsA
Protoporphyrinogen IX metabolic process, and Response to redox state: hemB, cysG_2, hemC, hemA_2, rex
Porphyrin biosynthesis, and Pyridine nucleotide-disulphide oxidoreductase, dimerisation domain: hemH, hemE, npr_2, GCA_001715295_00359, hemY, GCA_001715295_00361
Cytochrome complex assembly, and Thioredoxin, conserved site: GCA_001715295_05868, ccsB, GCA_001715295_05870, resA, GCA_001715295_05873, hemL2
Mixed, incl. Lipid droplet, and ABC transporter, CbiO/EcfA subunit: GCA_001715295_03854, GCA_001715295_03855, GCA_001715295_03856, ykoD_2, GCA_001715295_03858
Mixed, incl. Sulfur metabolism, and Sulfur amino acid biosynthetic process: cbiX_1, cmpB, ssuB_2, tauA_1, GCA_001715295_00429, cysNC, cysD, sat, cysH, GCA_001715295_00434, sir, GCA_001715295_00436, aidB_2, GCA_001715295_00439, GCA_001715295_00440, GCA_001715295_00515, GCA_001715295_01565, GCA_001715295_01618, GCA_001715295_01619, GCA_001715295_01620, metB, GCA_001715295_02083, GCA_001715295_02084, GCA_001715295_02731, metC, GCA_001715295_02959, metF, GCA_001715295_04574, GCA_001715295_04575, metP, metN, BF14_028750, GCA_001715295_04579, metH, mdeA, metX, metI, asnC_2, GCA_001715295_05561, GCA_001715295_05562, cbs
